A KEGG organism pathway
Organism: Desulfitobacterium dehalogenans (Prokaryotes > Bacteria > Clostridia > Desulfitobacterium)
Projected from a reference pathway through KEGG orthologs, so not all of it need apply to this organism.

[Reaction sequence 1]
1. Oxaloacetate + Acetyl-CoA <=> Citrate. Citrate + CoA <=> Acetyl-CoA + H2O + Oxaloacetate (R00351, EC 2.3.3.5). Catalysed by 2-methylcitrate synthase: Desde_0759.
2. Citrate <=> Isocitrate. Citrate <=> cis-Aconitate + H2O (R01325, EC 4.2.1.3). Catalysed by aconitate hydratase: Desde_1019. Then: Isocitrate <=> cis-Aconitate + H2O (R01900, EC 4.2.1.3). Catalysed by aconitate hydratase: Desde_1019. Alternatively: Citrate <=> Isocitrate (R01324, EC 4.2.1.3). Catalysed by aconitate hydratase: Desde_1019.
3. Isocitrate => 2-Oxoglutarate. Isocitrate + NADP+ <=> Oxalosuccinate + NADPH + H+ (R01899, EC 1.1.1.42). Catalysed by isocitrate dehydrogenase: Desde_1423. Then: Oxalosuccinate <=> 2-Oxoglutarate + CO2 (R00268, EC 1.1.1.42). Catalysed by isocitrate dehydrogenase: Desde_1423. Alternatively: Isocitrate + NADP+ <=> 2-Oxoglutarate + CO2 + NADPH + H+ (R00267, EC 1.1.1.42). Catalysed by isocitrate dehydrogenase: Desde_1423.

[Reaction sequence 2 (genes listed for only part of it)]
1. Acetyl-CoA + Oxaloacetate <=> Citrate. Reaction R00351 (Desde_0759), as in step 1 of reaction sequence 1.
2. Citrate <=> Isocitrate. Reaction R01325 (Desde_1019), as in step 2 of reaction sequence 1. Then: Reaction R01900 (Desde_1019), as in step 2 of reaction sequence 1. Alternatively: Reaction R01324 (Desde_1019), as in step 2 of reaction sequence 1.
3. Isocitrate => 2-Oxoglutarate. Reaction R01899 (Desde_1423), as in step 3 of reaction sequence 1. Then: Reaction R00268 (Desde_1423), as in step 3 of reaction sequence 1. Alternatively: Reaction R00267 (Desde_1423), as in step 3 of reaction sequence 1.
4. 2-Oxoglutarate + Enzyme N6-(lipoyl)lysine => [Dihydrolipoyllysine-residue succinyltransferase] S-succinyldihydrolipoyllysine. Reaction R00621 then R03316 or R01700. No gene is listed for this step.
5. [Dihydrolipoyllysine-residue succinyltransferase] S-succinyldihydrolipoyllysine <=> Succinyl-CoA + Enzyme N6-(dihydrolipoyl)lysine. Reaction R02570. No gene is listed for this step.
6. Enzyme N6-(dihydrolipoyl)lysine <=> Enzyme N6-(lipoyl)lysine. Enzyme N6-(dihydrolipoyl)lysine + NAD+ <=> Enzyme N6-(lipoyl)lysine + NADH + H+ (R07618, EC 1.8.1.4). Catalysed by dihydrolipoyl dehydrogenase: Desde_3461.
7. Succinyl-CoA <=> Succinate. ATP + Succinate + CoA <=> ADP + Orthophosphate + Succinyl-CoA (R00405, EC 6.2.1.5). Catalysed by succinyl-CoA synthetase alpha subunit: Desde_2556; succinyl-CoA synthetase beta subunit: Desde_2558.
8. Succinate <=> Fumarate. Quinone + Succinate <=> Hydroquinone + Fumarate (R02164, EC 1.3.5.1). Catalysed by succinate dehydrogenase flavoprotein subunit: Desde_0617; succinate dehydrogenase iron-sulfur subunit: Desde_0618; succinate dehydrogenase cytochrome b subunit: Desde_0616.
9. Fumarate <=> (S)-Malate. (S)-Malate <=> Fumarate + H2O (R01082, EC 4.2.1.2). Catalysed by fumarate hydratase subunit alpha: Desde_3776; fumarate hydratase subunit beta: Desde_3775.
10. (S)-Malate => Oxaloacetate. Reaction R00342 or R00361. No gene is listed for this step.

[Further reactions]
- Pyruvate <=> Acetyl-CoA. 2 Reduced ferredoxin + Acetyl-CoA + CO2 + 2 H+ <=> 2 Oxidized ferredoxin + Pyruvate + CoA (R01196, EC 1.2.7.1). Catalysed by pyruvate ferredoxin oxidoreductase alpha subunit: Desde_2139; pyruvate ferredoxin oxidoreductase beta subunit: Desde_2140; pyruvate ferredoxin oxidoreductase delta subunit: Desde_2138; pyruvate ferredoxin oxidoreductase gamma subunit: Desde_2141; pyruvate-ferredoxin/flavodoxin oxidoreductase: Desde_0040, Desde_4078.
- Oxaloacetate => Phosphoenolpyruvate. ATP + Oxaloacetate <=> ADP + Phosphoenolpyruvate + CO2 (R00341, EC 4.1.1.49). Catalysed by phosphoenolpyruvate carboxykinase (ATP): Desde_1020.

This pathway is Citrate cycle (TCA cycle) - Desulfitobacterium dehalogenans.
KEGG pathway ddh00020
Class: Metabolism > Carbohydrate metabolism

[Modules complete in this genome]
- Citrate cycle, first carbon oxidation, oxaloacetate => 2-oxoglutarate (M00010)
- Gluconeogenesis, oxaloacetate => fructose-6P (M00003)
- Pyruvate oxidation, pyruvate => acetyl-CoA (M00307)
